Lipopolysaccharide biosynthesis - Rosistilla ulvae
KEGG pathway ruv00540
Organism: Rosistilla ulvae (Prokaryotes > Bacteria > Planctomycetota > Rosistilla)
Projected from a reference pathway through KEGG orthologs, so not all of it need apply to this organism.
Class: Metabolism > Glycan biosynthesis and metabolism

KDO2-lipid A biosynthesis, Raetz pathway, LpxL-LpxM type (module M00060, partly present)
1) UDP-N-acetyl-alpha-D-glucosamine => UDP-3-O-(3-hydroxytetradecanoyl)-N-acetylglucosamine. (3R)-3-Hydroxytetradecanoyl-[acyl-carrier protein] + UDP-N-acetyl-alpha-D-glucosamine <=> Acyl-carrier protein + UDP-3-O-(3-hydroxytetradecanoyl)-N-acetylglucosamine (R04567, EC 2.3.1.129). Catalysed by UDP-N-acetylglucosamine acyltransferase: lpxA (EC9_52390).
2) UDP-3-O-(3-hydroxytetradecanoyl)-N-acetylglucosamine => UDP-3-O-(3-hydroxytetradecanoyl)-D-glucosamine. UDP-3-O-(3-hydroxytetradecanoyl)-N-acetylglucosamine + H2O <=> UDP-3-O-(3-hydroxytetradecanoyl)-D-glucosamine + Acetate (R04587, EC 3.5.1.108). Catalysed by UDP-3-O-[3-hydroxymyristoyl] N-acetylglucosamine deacetylase: lpxC (EC9_52400).
3) UDP-3-O-(3-hydroxytetradecanoyl)-D-glucosamine => UDP-2,3-bis(3-hydroxytetradecanoyl)glucosamine. UDP-3-O-(3-hydroxytetradecanoyl)-D-glucosamine + (3R)-3-Hydroxytetradecanoyl-[acyl-carrier protein] <=> UDP-2,3-bis(3-hydroxytetradecanoyl)glucosamine + Acyl-carrier protein (R04550, EC 2.3.1.191). Catalysed by UDP-3-O-[3-hydroxymyristoyl] glucosamine N-acyltransferase: lpxD (EC9_34740).
4) UDP-2,3-bis(3-hydroxytetradecanoyl)glucosamine => Lipid X. UDP-2,3-bis(3-hydroxytetradecanoyl)glucosamine + H2O <=> UMP + Lipid X (R04549, EC 3.6.1.54). Catalysed by UDP-2,3-diacylglucosamine hydrolase: EC9_34730.
5) UDP-2,3-bis(3-hydroxytetradecanoyl)glucosamine + Lipid X => Lipid A disaccharide. UDP-2,3-bis(3-hydroxytetradecanoyl)glucosamine + Lipid X <=> UDP + Lipid A disaccharide (R04606, EC 2.4.1.182). Catalysed by lipid-A-disaccharide synthase: EC9_06210.
6) Lipid A disaccharide => 2,3,2'3'-Tetrakis(3-hydroxytetradecanoyl)-D-glucosaminyl-1,6-beta-D-glucosamine 1,4'-bisphosphate. ATP + Lipid A disaccharide <=> ADP + 2,3,2'3'-Tetrakis(3-hydroxytetradecanoyl)-D-glucosaminyl-1,6-beta-D-glucosamine 1,4'-bisphosphate (R04657, EC 2.7.1.130). Catalysed by tetraacyldisaccharide 4'-kinase: lpxK (EC9_13100).
7) 2,3,2'3'-Tetrakis(3-hydroxytetradecanoyl)-D-glucosaminyl-1,6-beta-D-glucosamine 1,4'-bisphosphate => 3-Deoxy-D-manno-octulosonyl-lipid IV(A). 2,3,2'3'-Tetrakis(3-hydroxytetradecanoyl)-D-glucosaminyl-1,6-beta-D-glucosamine 1,4'-bisphosphate + CMP-3-deoxy-D-manno-octulosonate <=> 3-Deoxy-D-manno-octulosonyl-lipid IV(A) + CMP (R04658, EC 2.4.99.12). Catalysed by 3-deoxy-D-manno-octulosonic-acid transferase: waaA (EC9_39630).
8) 3-Deoxy-D-manno-octulosonyl-lipid IV(A) => KDO2-lipid IVA. 3-Deoxy-D-manno-octulosonyl-lipid IV(A) + CMP-3-deoxy-D-manno-octulosonate <=> KDO2-lipid IVA + CMP (R05074, EC 2.4.99.13). Catalysed by 3-deoxy-D-manno-octulosonic-acid transferase: waaA.
9) KDO2-lipid IVA => Lauroyl-KDO2-lipid IV(A). Dodecanoyl-[acyl-carrier protein] + KDO2-lipid IVA <=> Lauroyl-KDO2-lipid IV(A) + Acyl-carrier protein (R05146, EC 2.3.1.241). Catalysed by Kdo2-lipid IVA lauroyltransferase/acyltransferase: htrB (EC9_49450).
10) Lauroyl-KDO2-lipid IV(A) => KDO2-lipid A. Reaction R05075. No gene is listed for this step.

Further reactions
  D-Arabinose 5-phosphate => 3-Deoxy-D-manno-octulosonate 8-phosphate. 3-Deoxy-D-manno-octulosonate 8-phosphate + Orthophosphate <=> Phosphoenolpyruvate + D-Arabinose 5-phosphate + H2O (R03254, EC 2.5.1.55). Catalysed by 2-dehydro-3-deoxyphosphooctonate aldolase (KDO 8-P synthase): kdsA (EC9_13430).
  3-Deoxy-D-manno-octulosonate 8-phosphate => 3-Deoxy-D-manno-octulosonate. 3-Deoxy-D-manno-octulosonate 8-phosphate + H2O <=> 3-Deoxy-D-manno-octulosonate + Orthophosphate (R03350, EC 3.1.3.45). Catalysed by 3-deoxy-D-manno-octulosonate 8-phosphate phosphatase (KDO 8-P phosphatase): EC9_19040.
  3-Deoxy-D-manno-octulosonate => CMP-3-deoxy-D-manno-octulosonate. CTP + 3-Deoxy-D-manno-octulosonate <=> Diphosphate + CMP-3-deoxy-D-manno-octulosonate (R03351, EC 2.7.7.38). Catalysed by 3-deoxy-manno-octulosonate cytidylyltransferase (CMP-KDO synthetase): kpsU (EC9_12850).
  Octadecanoyl-[acyl-carrier protein] + H. pylori KDO2-lipid IVA <=> Stearoyl-KDO2-lipid IVA + Acyl-carrier protein (R12193, EC 2.3.1.-). Catalysed by Kdo2-lipid IVA lauroyltransferase/acyltransferase: htrB.
  D-Arabinose 5-phosphate <=> D-Ribulose 5-phosphate (R01530, EC 5.3.1.13). Catalysed by arabinose-5-phosphate isomerase: kdsD (EC9_19030).
  3-Deoxy-D-manno-octulosonyl-lipid IV(A) + CMP-3-deoxy-D-manno-octulosonate <=> Di[3-deoxy-D-manno-octulosonyl]-lipid IV(A) + CMP (R06285, EC 2.4.99.13). Catalysed by 3-deoxy-D-manno-octulosonic-acid transferase: waaA.
